A KEGG organism pathway
Organism: Vibrio chaetopteri (Prokaryotes > Bacteria > other Gammaproteobacteria > Vibrio)
Projected from a reference pathway through KEGG orthologs, so not all of it need apply to this organism.

Reaction sequence 1:
(1) L-Tyrosine <=> 3-(4-Hydroxyphenyl)pyruvate. L-Tyrosine + 2-Oxoglutarate <=> 3-(4-Hydroxyphenyl)pyruvate + L-Glutamate (R00734, EC 2.6.1.57, 2.6.1.9). Catalysed by histidinol-phosphate aminotransferase: hisC (PG915_11105); aromatic-amino-acid transaminase: PG915_07110, PG915_22495.
(2) 3-(4-Hydroxyphenyl)pyruvate => Homogentisate. 3-(4-Hydroxyphenyl)pyruvate + Oxygen <=> Homogentisate + CO2 (R02521, EC 1.13.11.27). Catalysed by 4-hydroxyphenylpyruvate dioxygenase: hppD (PG915_20060).
(3) Homogentisate => 4-Maleylacetoacetate. Homogentisate + Oxygen <=> 4-Maleylacetoacetate (R02519, EC 1.13.11.5). Catalysed by homogentisate 1,2-dioxygenase: PG915_20055.
(4) 4-Maleylacetoacetate <=> 4-Fumarylacetoacetate (R03181, EC 5.2.1.2). Catalysed by maleylacetoacetate isomerase: maiA (PG915_20045).
(5) 4-Fumarylacetoacetate => Acetoacetate + Fumarate. Acetoacetate + Fumarate <=> 4-Fumarylacetoacetate + H2O (R01364, EC 3.7.1.2). Catalysed by fumarylacetoacetate (FAA) hydrolase: PG915_20050.

Further reactions:
  2-Hydroxy-5-carboxymethylmuconate semialdehyde <=> 5-Carboxymethyl-2-hydroxymuconate. 2-Hydroxy-5-carboxymethylmuconate semialdehyde + NAD+ + H2O <=> 5-Carboxymethyl-2-hydroxymuconate + NADH + H+ (R04418, EC 1.1.1.312). Catalysed by 2-hydroxy-4-carboxymuconate semialdehyde hemiacetal dehydrogenase: PG915_07540.
  5-Carboxymethyl-2-hydroxymuconate <=> 5-Carboxy-2-oxohept-3-enedioate (R04379, EC 5.3.3.10). Catalysed by 5-carboxymethyl-2-hydroxymuconate isomerase: PG915_15740.
  2-Hydroxy-5-carboxymethylmuconate semialdehyde <=> 5-Carboxymethyl-2-hydroxymuconate. 2-Hydroxy-5-carboxymethylmuconate semialdehyde + NADP+ + H2O <=> 5-Carboxymethyl-2-hydroxymuconate + NADPH + H+ (R04419, EC 1.1.1.312). Catalysed by 2-hydroxy-4-carboxymuconate semialdehyde hemiacetal dehydrogenase: PG915_07540.
  Succinate semialdehyde => Succinate. Succinate semialdehyde + NAD+ + H2O <=> Succinate + NADH + H+ (R00713, EC 1.2.1.16). Catalysed by succinate-semialdehyde dehydrogenase / glutarate-semialdehyde dehydrogenase: PG915_16725, PG915_17995.
  Succinate semialdehyde => Succinate. Succinate semialdehyde + NADP+ + H2O <=> Succinate + NADPH + H+ (R00714, EC 1.2.1.16, 1.2.1.79). Catalysed by succinate-semialdehyde dehydrogenase / glutarate-semialdehyde dehydrogenase: PG915_16725, PG915_17995.
  3,4-Dihydroxyphenylethyleneglycol <=> 3,4-Dihydroxymandelaldehyde. 3,4-Dihydroxyphenylethyleneglycol + NAD+ <=> 3,4-Dihydroxymandelaldehyde + NADH + H+ (R04880, EC 1.1.1.1). Catalysed by S-(hydroxymethyl)glutathione dehydrogenase / alcohol dehydrogenase: PG915_04175; acetaldehyde dehydrogenase / alcohol dehydrogenase: adhE (PG915_05470); alcohol dehydrogenase: yiaY (PG915_17215), PG915_18115, PG915_18510.

Name of this pathway: Tyrosine metabolism - Vibrio chaetopteri
KEGG pathway vck00350
Class: Metabolism > Amino acid metabolism

Modules complete in this genome:
  Tyrosine degradation, tyrosine => homogentisate (M00044)
